# Vancomycin resistance - Helicobacter typhlonius
KEGG pathway hty01502
Organism: Helicobacter typhlonius (Prokaryotes > Bacteria > Campylobacterota > Helicobacter)
The steps and any description are KEGG's general ones. This genome's genes are matched to them by orthology.
Class: Human Diseases > Drug resistance: antimicrobial

Genes:
BN2458_PEG1063: D-alanyl-D-alanine dipeptidase [K08641; EC 3.4.13.22]
BN2458_PEG1223: D-alanine--D-alanine ligase [K01921; EC 6.3.2.4]
BN2458_PEG0425: Alanine racemase [K01775; EC 5.1.1.1]
BN2458_PEG1220: UDP-N-acetylmuramoylalanyl-D-glutamyl-2,6-diaminopimelate--D-alanyl-D-alanine ligase [K01929; EC 6.3.2.10]
BN2458_PEG2009: Phospho-N-acetylmuramoyl-pentapeptide-transferase [K01000; EC 2.7.8.13]
BN2458_PEG0243: UDP-N-acetylglucosamine--N-acetylmuramyl-(pentapeptide) pyrophosphoryl-undecaprenol N-acetylglucosamine transferase [K02563; EC 2.4.1.227]
